One subsystem of EMBL GEMs Loktanella hongkongensis DSM 17492, a genome-scale metabolic model of Loktanella hongkongensis DSM 17492: 5 reactions and 2 genes.
The model file names no subsystems; reactions are grouped by the subsystem or pathway that their identifiers have in BiGG, VMH, KEGG or MetaCyc, so a group may be only a fragment of its pathway.

reaction | equation | compartment | EC | gene rule | PMID
DCPDPS | Farnesyl diphosphate + 7 Isopentenyl diphosphate → 7 Diphosphate + (E,E,E,E,E,E,E,Z,Z) Decaprenyl diphosphate | cytosol | - | - | -
UDPDPS2 | Isopentenyl diphosphate + (E,E,E,E,E,E,E,Z,Z) Decaprenyl diphosphate → Diphosphate + Undecaprenyl diphosphate | cytosol | - | WP_017928693.1 | -
Decaprenyl synthase | Farnesyl diphosphate + 7 Isopentenyl diphosphate → 7 Diphosphate + All trans Decaprenyl diphosphate | cytosol | 2.5.1.91 | WP_017928693.1 | -
Undecaprenyl-diphosphate synthase | Isopentenyl diphosphate + All trans Decaprenyl diphosphate → Diphosphate + Undecaprenyl diphosphate | cytosol | - | WP_017928693.1 | -
2C-methyl-D-erythritol 2,4 cyclodiphosphate dehydratase | 2-C-methyl-D-erythritol 2,4-cyclodiphosphate + H+ → 1-hydroxy-2-methyl-2-(E)-butenyl 4-diphosphate + H2O | cytosol | - | WP_017928333.1 | -

Genes: WP_017928693.1, WP_017928333.1

Subsystem: Polyprenyl Metabolism